# Monobactam biosynthesis - Chlorobaculum limnaeum
KEGG pathway clz00261
Organism: Chlorobaculum limnaeum (Prokaryotes > Bacteria > Chlorobiota > Chlorobaculum)
Derived from the reference map by orthology, which does not show that the pathway is active here.
Class: Metabolism > Biosynthesis of other secondary metabolites

## Reactions
L-Aspartate => 4-Phospho-L-aspartate. ATP + L-Aspartate <=> ADP + 4-Phospho-L-aspartate (R00480, EC 2.7.2.4). Catalysed by aspartate kinase: BIU88_11570; bifunctional aspartokinase / homoserine dehydrogenase 1: BIU88_10885.
Sulfate => Adenylyl sulfate. ATP + Sulfate <=> Diphosphate + Adenylyl sulfate (R00529, EC 2.7.7.4). Catalysed by sulfate adenylyltransferase: BIU88_06795.
Pyruvate + L-Aspartate 4-semialdehyde => (2S,4S)-4-Hydroxy-2,3,4,5-tetrahydrodipicolinate. L-Aspartate 4-semialdehyde + Pyruvate <=> (2S,4S)-4-Hydroxy-2,3,4,5-tetrahydrodipicolinate + H2O (R10147, EC 4.3.3.7). Catalysed by 4-hydroxy-tetrahydrodipicolinate synthase: BIU88_02570.
(2S,4S)-4-Hydroxy-2,3,4,5-tetrahydrodipicolinate => 2,3,4,5-Tetrahydrodipicolinate. 2,3,4,5-Tetrahydrodipicolinate + NAD+ + H2O <=> (2S,4S)-4-Hydroxy-2,3,4,5-tetrahydrodipicolinate + NADH + H+ (R04198, EC 1.17.1.8). Catalysed by 4-hydroxy-tetrahydrodipicolinate reductase: BIU88_10040.
(2S,4S)-4-Hydroxy-2,3,4,5-tetrahydrodipicolinate => 2,3,4,5-Tetrahydrodipicolinate. 2,3,4,5-Tetrahydrodipicolinate + NADP+ + H2O <=> (2S,4S)-4-Hydroxy-2,3,4,5-tetrahydrodipicolinate + NADPH + H+ (R04199, EC 1.17.1.8). Catalysed by 4-hydroxy-tetrahydrodipicolinate reductase: BIU88_10040.

## Other genes on the map
BIU88_10470: aspartate-semialdehyde dehydrogenase [K00133; EC 1.2.1.11]
